# Endocytosis - Adelges cooleyi (spruce gall adelgid)
KEGG pathway acoo04144
Organism: Adelges cooleyi (spruce gall adelgid) (Eukaryotes > Animals > Insects > other Insecta)
The steps and any description are KEGG's general ones. This genome's genes are matched to them by orthology.
Class: Cellular Processes > Transport and catabolism

Endocytosis is a mechanism for cells to remove ligands, nutrients, and plasma membrane (PM) proteins, and lipids from the cell surface, bringing them into the cell interior. Transmembrane proteins entering through clathrin-dependent endocytosis (CDE) have sequences in their cytoplasmic domains that bind to the APs (adaptor-related protein complexes) and enable their rapid removal from the PM. In addition to APs and clathrin, there are numerous accessory proteins including dynamin. Depending on the various proteins that enter the endosome membrane, these cargoes are sorted to distinct destinations. Some cargoes, such as nutrient receptors, are recycled back to the PM. Ubiquitylated membrane proteins, such as activated growth-factor receptors, are sorted into intraluminal vesicles and eventually end up in the lysosome lumen via multivesicular endosomes (MVEs). There are distinct mechanisms of clathrin-independent endocytosis (CIE) depending upon the cargo and the cell type.

Interactions and regulation (reference wiring, genes placed by orthology)
  Key: -> activation, -| inhibition, => induced expression, =| repressed expression, --- binding, -+- dissociation, ..> indirect effect, -/- lost interaction, ... state change.
  babo phosphorylates 126839874 [SMAD3]
  the complex of EndoA/EndoB + Cbl --- Egfr/126833409 [FGFR3]
  the complex of lqf + Eps-15 --- Egfr/126833409 [FGFR3]
  Cbl group (Cbl, Nedd4, Traf6, elgi, Smurf, Su(dx)) ubiquitinates Egfr/126833409 [FGFR3]
  Vps45 --- Rbsn-5
  Rbsn-5 --- Past1/126836409 [EHD1]/126847516 [EHD1]
  Vps60 --- Vps4/126844617 [VPS4]
  Vps4/126844617 [VPS4] --- Vta1
  126841430 [CHMP7] --- shrb
  shrb --- ALiX
  Chmp1/126845433 [CHMP1] --- the complex of Vps4/126844617 [VPS4] + Vta1; Vps2
  Hrs --- Stam
  Mvb12 --- ALiX

Genes
  126843745: phosphatidylinositol 4-phosphate 5-kinase type-1 alpha-like isoform X1 [K00889; EC 2.7.1.68]
  Gprk1 (126838134): G protein-coupled receptor kinase 1 isoform X1 [K00910; EC 2.7.11.15]
  shi (126839163): dynamin isoform X1 [K01528; EC 3.6.5.5]
  Traf6 (126843453): TNF receptor-associated factor 6 isoform X1 [K03175; EC 2.3.2.27]
  126837068: heat shock protein 68-like [K03283]
  126837400: heat shock protein 68-like [K03283]
  126837497: heat shock protein 68-like [K03283]
  126838386: heat shock protein 68-like [K03283]
  126838670: heat shock protein 70 B2-like [K03283]
  126839900: heat shock protein 68-like [K03283]
  126843976: heat shock protein 68-like [K03283]
  126845942: heat shock protein 70 A1-like [K03283]
  126846353: heat shock 70 kDa protein cognate 4 [K03283]
  126846729: heat shock protein 68-like isoform X1 [K03283]
  126847250: heat shock 70 kDa protein cognate 4-like [K03283]
  126844897: partitioning defective protein 3 [K04237]
  Egfr (126845924): epidermal growth factor receptor isoform X1 [K04361; EC 2.7.10.1]
  Cdc42 (126835513): cdc42 homolog [K04393]
  126838742: arrestin homolog [K04439]
  krz (126842698): arrestin red cell [K04439]
  Rho1 (126835724): ras-like GTP-binding protein Rho1 isoform X1 [K04513]
  126836588: ras-like GTP-binding protein rhoA [K04513]
  Chc (126847416): clathrin heavy chain [K04646]
  babo (126843106): TGF-beta receptor type-1 isoform X1 [K04674; EC 2.7.11.30]
  Smurf (126834285): E3 ubiquitin-protein ligase SMURF2 isoform X1 [K04678; EC 2.3.2.26]
  Sara (126845828): MAD, mothers against decapentaplegic interacting protein [K04679]
  Stam (126840188): signal transducing adapter molecule 1 [K04705]
  Cbl (126842110): E3 ubiquitin-protein ligase CBL-B [K04707; EC 2.3.2.27]
  126833409: fibroblast growth factor receptor homolog 1-like [K05094; EC 2.7.10.1]
  Su(dx) (126836729): E3 ubiquitin-protein ligase Su(dx) [K05633; EC 2.3.2.26]
  Src64B (126838345): tyrosine-protein kinase Src64B [K05704; EC 2.7.10.2]
  Arpc5 (126837058): actin-related protein 2/3 complex subunit 5-B [K05754]
  Arpc4 (126846515): actin-related protein 2/3 complex subunit 4 [K05755]
  Arpc3A (126846131): actin-related protein 2/3 complex subunit 3 [K05756]
  Arpc1 (126834095): actin-related protein 2/3 complex subunit 1A isoform X1 [K05757]
  Arpc2 (126838655): probable actin-related protein 2/3 complex subunit 2 [K05758]
  aPKC (126836244): atypical protein kinase C isoform X1 [K06069; EC 2.7.11.13]
  par-6 (126838717): partitioning defective protein 6 [K06093]
  Rab35 (126838390): ras-related protein Rab-35 [K07876]
  Rab5 (126836823): ras-related protein Rab-5C [K07888, K07889]
  Rab7 (126835881): ras-related protein Rab-7a [K07897; EC 3.6.5.2]
  126841225: uncharacterized protein LOC126841225 [K07901]
  126841226: uncharacterized protein LOC126841226 [K07901]
  126847772: uncharacterized protein LOC126847772 isoform X1 [K07901]
  Rab10 (126841087): ras-related protein Rab-10 [K07903]
  Rab11 (126833476): ras-related protein Rab-11A isoform X1 [K07904]
  Arf79F (126847409): ADP-ribosylation factor 1 [K07937]
  Arf102F (126838617): ADP-ribosylation factor 2 [K07939]
  Arf51F (126836129): ADP-ribosylation factor 6 [K07941]
  Gprk2 (126843537): G protein-coupled receptor kinase 2 [K08291; EC 2.7.11.16]
  cpa (126844753): F-actin-capping protein subunit alpha [K10364]
  cpb (126839913): F-actin-capping protein subunit beta [K10365]
  Khc (126844472): kinesin heavy chain [K10396; EC 5.6.1.3]
  Nedd4 (126836022): E3 ubiquitin-protein ligase NEDD4 isoform X1 [K10591; EC 2.3.2.26]
  EndoA (126837922): endophilin-A isoform X1 [K11247]
  EndoB (126836356): endophilin-B1 isoform X1 [K11248]
  AP-2alpha (126838224): AP-2 complex subunit alpha [K11824]
  AP-2mu (126836513): AP-2 complex subunit mu [K11826]
  AP-2sigma (126840284): AP-2 complex subunit sigma [K11827]
  126836162: STAM-binding protein isoform X1 [K11866; EC 3.4.19.12]
  126845347: STAM-binding protein-like [K11866; EC 3.4.19.12]
  elgi (126834064): E3 ubiquitin-protein ligase NRDP1 [K11981; EC 2.3.2.27]
  Hrs (126840469): hepatocyte growth factor-regulated tyrosine kinase substrate [K12182]
  TSG101 (126840238): tumor susceptibility gene 101 protein [K12183]
  Vps28 (126835284): vacuolar protein sorting-associated protein 28 homolog [K12184]
  Vps37B (126838471): vacuolar protein sorting-associated protein 37B [K12185]
  Vsp37A (126838557): vacuolar protein sorting-associated protein 37A [K12185]
  Mvb12 (126835993): multivesicular body subunit 12B [K12186]
  lsn (126846582): vacuolar-sorting protein SNF8 [K12188]
  Vps25 (126841053): vacuolar protein-sorting-associated protein 25 [K12189]
  Vps36 (126838436): vacuolar protein-sorting-associated protein 36 [K12190]
  Vps2 (126841901): charged multivesicular body protein 2a [K12191]
  126843426: charged multivesicular body protein 3-like [K12193]
  126844331: charged multivesicular body protein 3-like [K12193]
  shrb (126845636): charged multivesicular body protein 4c [K12194]
  Vps20 (126843074): charged multivesicular body protein 6 [K12195]
  Vps4 (126837364): vacuolar protein sorting-associated protein 4 [K12196]
  126844617: vacuolar protein sorting-associated protein 4-like [K12196]
  Chmp1 (126840320): charged multivesicular body protein 1b [K12197]
  126845433: charged multivesicular body protein 1b-2-like [K12197]
  Vps60 (126840356): charged multivesicular body protein 5 [K12198]
  Vta1 (126834347): vacuolar protein sorting-associated protein VTA1 homolog [K12199]
  ALiX (126840916): programmed cell death 6-interacting protein [K12200]
  lqf (126840532): epsin-2 isoform X1 [K12471]
  Eps-15 (126845645): epidermal growth factor receptor substrate 15-like 1 isoform X1 [K12472]
  126834394: low density lipoprotein receptor adapter protein 1-like [K12474]
  Dab (126834128): uncharacterized protein LOC126834128 isoform X1 [K12475]
  Vps45 (126834275): vacuolar protein sorting-associated protein 45 [K12479]
  Rbpn-5 (126842695): early endosome antigen 1 isoform X1 [K12480]
  Rbsn-5 (126835669): rabenosyn-5 [K12481]
  126836409: EH domain-containing protein 3-like [K12483]
  Past1 (126846772): EH domain-containing protein 1 [K12483]
  126847516: EH domain-containing protein 3-like [K12483]
  nuf (126839234): rab11 family-interacting protein 4A isoform X1 [K12485]
  126841357: stromal membrane-associated protein 1 [K12486]
  Git (126843561): ARF GTPase-activating protein GIT2 isoform X1 [K12487]
  CenB1A (126844401): arf-GAP with coiled-coil, ANK repeat and PH domain-containing protein 2 [K12489]
  CenG1A (126832923): centaurin-gamma-1A isoform X1 [K12491]
  ArfGAP1 (126840932): ADP-ribosylation factor GTPase-activating protein 1 isoform X1 [K12492]
  ArfGAP3 (126846350): ADP-ribosylation factor GTPase-activating protein 2 [K12493]
  Efa6 (126838732): PH and SEC7 domain-containing protein [K12494]
  siz (126844569): IQ motif and SEC7 domain-containing protein 1 [K12495]
  Amph (126832812): myc box-dependent-interacting protein 1 isoform X1 [K12562]
  126841430: charged multivesicular body protein 7 [K15053]
  Arp2 (126841216): actin-related protein 2 [K17260]
  Snx1 (126834211): sorting nexin-2 isoform X1 [K17917]
  Snx3 (126839603): sorting nexin-12 [K17918]
  126840178: sorting nexin-4-like [K17919]
  Snx6 (126844802): sorting nexin-6 isoform X1 [K17920]
  step (126840234): cytohesin-1 [K18441]
  Sec71 (126839329): brefeldin A-inhibited guanine nucleotide-exchange protein 1 isoform X1 [K18442]
  garz (126835978): Golgi-specific brefeldin A-resistance guanine nucleotide exchange factor 1 isoform X1 [K18443]
  wash (126837721): WASH complex subunit 1 [K18461]
  CCDC53 (126835584): WASH complex subunit 3 [K18463]
  Strump (126836200): WASH complex subunit 5 isoform X1 [K18464]
  SWIP (126836743): WASH complex subunit 4 [K18465]
  Vps26 (126845616): vacuolar protein sorting-associated protein 26B-like [K18466]
  Vps29 (126841769): vacuolar protein sorting-associated protein 29 isoform X1 [K18467]
  Vps35 (126833994): vacuolar protein sorting-associated protein 35 [K18468]
  Arp3 (126840535): actin-related protein 3 [K18584]
  126834703: spartin [K19366]
  126846724: maspardin [K19367]
  Ist1 (126841017): vacuolar protein sorting-associated protein IST1 [K19476]
  126839874: mothers against decapentaplegic homolog 3 [K23605]
  126838262: actin nucleation-promoting factor WASL-like [K23612]
